Suberin biosynthesis

Organism: Humulus lupulus var. lupulus
Source: Plant Reactome R-HLP-1119418; GO: suberin biosynthetic process (GO:0010345)

Inferred computationally, by protein orthology, from the curated rice pathway; names of forms and residue numbers follow that pathway's proteins.

Parent pathway: Secondary metabolism

Steps, following the curated links (steps without a link are placed after those that make their inputs):

Step 1: Phenylalanine ammonia-lyase
L-Phe → NH3 + trans-cinnamate
Compartment: cytosol
Catalysed by: Homologues of phenylalanine ammonia-lyase (LOC_OS04G43760.1), phenylalanine ammonia-lyase activity (EC 4.3.1.24)
Where:
  L-Phe = L-phenylalanine zwitterion
  trans-cinnamate = trans-cinnamic acid
  Homologues of phenylalanine ammonia-lyase (LOC_OS04G43760.1) = any of HUMLU_pri_000198F.g112.t1, HUMLU_pri_004595F.g20.t1, HUMLU_pri_000198F.g117.t1, HUMLU_pri_004903F.g1.t1, HUMLU_pri_000886F.g3.t1, HUMLU_pri_000198F.g113.t1, HUMLU_pri_000198F.g107.t1, HUMLU_pri_000198F.g108.t1, HUMLU_pri_000198F.g115.t1, HUMLU_pri_002125F.g7.t1, HUMLU_pri_000325F.g4.t1, HUMLU_pri_002125F.g1.t1, HUMLU_pri_000198F.g116.t1, HUMLU_pri_000198F.g114.t1, HUMLU_pri_000198F.g106.t1, HUMLU_pri_002587F.g8.t1, HUMLU_pri_002049F.g6.t1, HUMLU_pri_000643F.g20.t1, HUMLU_pri_002125F.g15.t1
Follows, from another pathway: aromatic amino acid transferase (in Phenylalanine biosynthesis I)
Leads to: step 2

Step 2: Trans-cinnamate 4-monooxygenase
trans-cinnamate + O2 + NADPH + H+ → H2O + NADP+ + 4-coumarate
Compartment: cytosol
Catalysed by: Homologues of cytochrome P450 (LOC_OS05G25640.1), trans-cinnamate 4-monooxygenase activity (EC 1.14.14.91)
Where:
  4-coumarate = trans-4-coumaric acid
  Homologues of cytochrome P450 (LOC_OS05G25640.1) = any of HUMLU_pri_001184F.g6.t1, HUMLU_pri_002128F.g4.t1, HUMLU_pri_007676F.g3.t1

Step 3: ferulate+coenzyme A+ATP->feruloyl-CoA+AMP+diphosphate
ATP + CoA-SH + ferulate → AMP + PPi + feruloyl-CoA
Compartment: cytosol
Catalysed by: Homologues of 4 coumarate-CoA ligase like 2 (LOC_OS02G46970.1), CoA-ligase activity
Where:
  CoA-SH = coenzyme A(4-)
  ferulate = trans-ferulic acid
  feruloyl-CoA = trans-feruloyl-CoA
  Homologues of 4 coumarate-CoA ligase like 2 (LOC_OS02G46970.1) = any of HUMLU_pri_001607F.g1.t1, HUMLU_pri_005563F.g6.t1, HUMLU_pri_000996F.g12.t1, HUMLU_pri_000996F.g17.t1, HUMLU_pri_008190F.g2.t1, HUMLU_pri_000193F.g26.t1

Step 4: caffeate+coenzyme A+ATP->caffeoyl-CoA+AMP+diphosphate
ATP + CoA-SH + caffeate → AMP + PPi + caffeoyl-CoA
Compartment: cytosol
Catalysed by: Homologues of 4 coumarate-CoA ligase like 2 (LOC_OS02G46970.1), CoA-ligase activity
Where:
  caffeate = cis-caffeic acid

Genes (28): HUMLU_pri_000193F.g26.t1, HUMLU_pri_000198F.g106.t1, HUMLU_pri_000198F.g107.t1, HUMLU_pri_000198F.g108.t1, HUMLU_pri_000198F.g112.t1, HUMLU_pri_000198F.g113.t1, HUMLU_pri_000198F.g114.t1, HUMLU_pri_000198F.g115.t1, HUMLU_pri_000198F.g116.t1, HUMLU_pri_000198F.g117.t1, HUMLU_pri_000325F.g4.t1, HUMLU_pri_000643F.g20.t1, HUMLU_pri_000886F.g3.t1, HUMLU_pri_000996F.g12.t1, HUMLU_pri_000996F.g17.t1, HUMLU_pri_001184F.g6.t1, HUMLU_pri_001607F.g1.t1, HUMLU_pri_002049F.g6.t1, HUMLU_pri_002125F.g1.t1, HUMLU_pri_002125F.g15.t1, HUMLU_pri_002125F.g7.t1, HUMLU_pri_002128F.g4.t1, HUMLU_pri_002587F.g8.t1, HUMLU_pri_004595F.g20.t1, HUMLU_pri_004903F.g1.t1, HUMLU_pri_005563F.g6.t1, HUMLU_pri_007676F.g3.t1, HUMLU_pri_008190F.g2.t1